Organism: Maribacter hydrothermalis. Proteins placed by automatic annotation (unreviewed entries).

Sub-pathway: L-lysine from L-alpha-aminoadipate (fungal route)
Step 3 of 3: saccharopine dehydrogenase (NAD(+), L-lysine-forming) (EC 1.5.1.7). Genes: A9200_08125 (A0A1B7Z0Z6)
  L-saccharopine + NAD(+) + H2O = L-lysine + 2-oxoglutarate + NADH + H(+) [RHEA:12440]

Pathway: L-lysine biosynthesis via AAA pathway (amino-acid biosynthesis) in Maribacter hydrothermalis.
